D-alanine biosynthesis in Gordonia amarae NBRC 15530

Class: Amino-acid biosynthesis. Proteins placed by automatic annotation (unreviewed entries).

Sub-pathway: D-alanine from L-alanine
Step 1 of 1: alanine racemase (EC 5.1.1.1). Genes: alr (GOAMR_33_00540, G7GNP2)
  L-alanine = D-alanine [RHEA:20249]
